Path2Models BMID000000140699: D-Glutamine and D-glutamate metabolism
Organism: Micromonospora sp. (strain L5)
6 reactions and 26 genes.
The model assigns no subsystems; reactions are grouped by the KEGG pathway of their KEGG reaction, so a group may be only a fragment of its pathway. Arrows are two-way because the pipeline did not curate directions.

1. UDP-N-acetylmuramoyl-L-alanine:D-glutamate ligase(ADP-forming), EC 6.3.2.9
   H(+) + ADP + phosphate + UDP-N-acetylmuramoyl-L-alanyl-D-glutamate(4-) ⇌ UDP-N-acetylmuramoyl-L-alaninate(3-) + ATP + D-glutamate  (intracellular)
   Genes: ML5_4080 or MetaCyc_GHVN_4136_MONOMER

2. glutamate racemase, EC 5.1.1.3
   L-glutamate ⇌ D-glutamate  (intracellular)

3. UDP-N-acetylmuramate:L-alanine ligase (ADP-forming), EC 6.3.2.8
   H(+) + UDP-N-acetylmuramoyl-L-alaninate(3-) + ADP + phosphate ⇌ ATP + L-alanine zwitterion + UDP-N-acetyl-alpha-D-muramate  (intracellular)
   Genes: ML5_3831 or MetaCyc_GHVN_3886_MONOMER

4. L-Glutamine amidohydrolase, EC 1.4.1.13, 1.4.7.1, 3.5.1.2, 3.5.1.38, 4.3.3.6, 6.3.5.4, 6.3.5.5
   H2O + L-glutamine zwitterion ⇌ NH4(+) + L-glutamate  (intracellular)
   Genes: ML5_1710 or ML5_3666 or ML5_3680 or ML5_5701 or MetaCyc_GHVN_60_MONOMER or MetaCyc_GHVN_882_MONOMER or MetaCyc_GHVN_1089_MONOMER or MetaCyc_GHVN_2480_MONOMER or MetaCyc_GHVN_2623_MONOMER or MetaCyc_GHVN_4790_MONOMER or MetaCyc_GHVN_4805_MONOMER or MetaCyc_GHVN_4953_MONOMER or MetaCyc_GHVN_5026_MONOMER or MetaCyc_GHVN_2479_MONOMER or MetaCyc_GHVN_3941_MONOMER or MetaCyc_GHVN_4103_MONOMER

5. L-glutamate:NAD+ oxidoreductase (deaminating), EC 1.4.1.2, 1.4.1.3, 1.4.1.4
   H2O + NAD(+) + L-glutamate ⇌ H(+) + NADH(2-) + NH4(+) + 2-oxoglutarate  (intracellular)
   Genes: ML5_3242 or ML5_5592 or ML5_3886 or ML5_3887 or MetaCyc_GHVN_3287_MONOMER

6. L-Glutamate:NADP+ oxidoreductase (deaminating), EC 1.4.1.13, 1.4.1.2, 1.4.1.3, 1.4.1.4
   H2O + NADP(+) + L-glutamate ⇌ H(+) + NH4(+) + 2-oxoglutarate + NADPH  (intracellular)
   Genes: ML5_5592 or ML5_3242 or ML5_3886 or ML5_3887 or MetaCyc_GHVN_882_MONOMER or MetaCyc_GHVN_5651_MONOMER

Genes: ML5_3242, ML5_5592, ML5_3886, ML5_3887, MetaCyc_GHVN_3287_MONOMER, MetaCyc_GHVN_882_MONOMER, MetaCyc_GHVN_5651_MONOMER, ML5_3831, MetaCyc_GHVN_3886_MONOMER, ML5_4080, MetaCyc_GHVN_4136_MONOMER, ML5_1710, ML5_3666, ML5_3680, ML5_5701, MetaCyc_GHVN_60_MONOMER, MetaCyc_GHVN_1089_MONOMER, MetaCyc_GHVN_2480_MONOMER, MetaCyc_GHVN_2623_MONOMER, MetaCyc_GHVN_4790_MONOMER, MetaCyc_GHVN_4805_MONOMER, MetaCyc_GHVN_4953_MONOMER, MetaCyc_GHVN_5026_MONOMER, MetaCyc_GHVN_2479_MONOMER, MetaCyc_GHVN_3941_MONOMER, MetaCyc_GHVN_4103_MONOMER